Heme O biosynthesis in Lentzea flaviverrucosa

Class: Porphyrin-containing compound metabolism. Proteins placed by automatic annotation (unreviewed entries).

Sub-pathway: heme O from protoheme
Step 1 of 1: heme o synthase (EC 2.5.1.141). Genes: ctaB (SAMN05216195_107308, A0A1H9T2Y0)
  heme b + (2E,6E)-farnesyl diphosphate + H2O = Fe(II)-heme o + diphosphate [RHEA:28070]
